A KEGG organism pathway
Organism: Candidatus Lucifugimonas marina (Prokaryotes > Bacteria > Chloroflexota > Lucifugimonas)
Projected from a reference pathway through KEGG orthologs, so not all of it need apply to this organism.
Only part of this genome's gene assignments is listed here.

## Reaction sequence 1 (genes listed for only part of it)
Step 1: D-Fructose 6-phosphate => D-Glucosamine 6-phosphate. L-Glutamine + D-Fructose 6-phosphate <=> L-Glutamate + D-Glucosamine 6-phosphate (R00768, EC 2.6.1.16). Catalysed by glutamine---fructose-6-phosphate transaminase (isomerizing): glmS (GKN94_01385).
Step 2: D-Glucosamine 6-phosphate <=> alpha-D-Glucosamine 1-phosphate. Reaction R02060.
Step 3: alpha-D-Glucosamine 1-phosphate => N-Acetyl-alpha-D-glucosamine 1-phosphate. Acetyl-CoA + alpha-D-Glucosamine 1-phosphate <=> CoA + N-Acetyl-alpha-D-glucosamine 1-phosphate (R05332, EC 2.3.1.157). Catalysed by bifunctional UDP-N-acetylglucosamine pyrophosphorylase / glucosamine-1-phosphate N-acetyltransferase: glmU (GKN94_02670).
Step 4: N-Acetyl-alpha-D-glucosamine 1-phosphate => UDP-N-acetyl-alpha-D-glucosamine. UTP + N-Acetyl-alpha-D-glucosamine 1-phosphate <=> Diphosphate + UDP-N-acetyl-alpha-D-glucosamine (R00416, EC 2.7.7.23). Catalysed by bifunctional UDP-N-acetylglucosamine pyrophosphorylase / glucosamine-1-phosphate N-acetyltransferase: glmU.

This pathway is Amino sugar and nucleotide sugar metabolism - Candidatus Lucifugimonas marina.
KEGG pathway lmaj00520
Class: Metabolism > Glycan biosynthesis and metabolism
